Guanine degradation in Cellvibrio japonicus Ueda107

Class: Purine metabolism. Proteins placed by automatic annotation (unreviewed entries).

Sub-pathway: xanthine from guanine
Step 1 of 1: guanine deaminase (EC 3.5.4.3). Genes: CJA_0551 (B3PJ40)
  guanine + H2O + H(+) = xanthine + NH4(+) [RHEA:14665]
